Isopentenyl diphosphate biosynthesis via mevalonate pathway in Lentilactobacillus parafarraginis F0439

Class: Isoprenoid biosynthesis. Proteins placed by automatic annotation (unreviewed entries).

Other members. Genes: HMPREF9103_02634 (G9ZSB5), HMPREF9103_02636 (G9ZSB7)
